GDP-alpha-D-mannose biosynthesis in Micromonas pusilla CCMP1545

Class: Nucleotide-sugar biosynthesis. Proteins placed by automatic annotation (unreviewed entries).

Sub-pathway: alpha-D-mannose 1-phosphate from D-fructose 6-phosphate
Step 1 of 2: mannose-6-phosphate isomerase (EC 5.3.1.8). Genes: MICPUCDRAFT_27865 (C1MYQ1)
  D-mannose 6-phosphate = D-fructose 6-phosphate [RHEA:12356]
Step 2 of 2: phosphomannomutase (EC 5.4.2.8). Genes: MICPUCDRAFT_13873 (C1MLH6)
  alpha-D-mannose 1-phosphate = D-mannose 6-phosphate [RHEA:11140]
